Solute transport > carrier-mediated transport > DMT superfamily > NST-TPT group
Oryza sativa Japonica Group, MapMan bin assignment (MapMan store resource 541)

Identifier: 24.2.1.1
Parent bin: Solute transport > carrier-mediated transport > DMT superfamily
Child terms with annotated genes: Solute transport > carrier-mediated transport > DMT superfamily > NST-TPT group > phosphometabolite transporter (TPT/PPT/GPT/XPT) (10); Solute transport > carrier-mediated transport > DMT superfamily > NST-TPT group > nucleotide sugar transporter (UAfT) (7); Solute transport > carrier-mediated transport > DMT superfamily > NST-TPT group > nucleotide sugar transporter (UUAT) (2); Solute transport > carrier-mediated transport > DMT superfamily > NST-TPT group > phosphometabolite transporter (KVAG) (2); Solute transport > carrier-mediated transport > DMT superfamily > NST-TPT group > nucleotide sugar transporter (URGT/UXT) (10); Solute transport > carrier-mediated transport > DMT superfamily > NST-TPT group > nucleotide sugar transporter (GONST1/2/3/4) (6); Solute transport > carrier-mediated transport > DMT superfamily > NST-TPT group > nucleotide sugar transporter (UTR1/5) (3); Solute transport > carrier-mediated transport > DMT superfamily > NST-TPT group > nucleotide sugar transporter (UTR6) (3); Solute transport > carrier-mediated transport > DMT superfamily > NST-TPT group > nucleotide sugar transporter (CSTLP) (2); Solute transport > carrier-mediated transport > DMT superfamily > NST-TPT group > nucleotide sugar transporter (UTR7) (2); Solute transport > carrier-mediated transport > DMT superfamily > NST-TPT group > nucleotide sugar transporter (ROCK) (1)

Solute transport > carrier-mediated transport > DMT superfamily > NST-TPT group > phosphometabolite transporter (TPT/PPT/GPT/XPT) (10):
LOC107276568, LOC107276572, LOC4326365, LOC4327644, LOC4337941, LOC4338191, LOC4343418, LOC4344834, LOC4345334, LOC4346653

Solute transport > carrier-mediated transport > DMT superfamily > NST-TPT group > nucleotide sugar transporter (UAfT) (7):
LOC4333839 LOC4339191 LOC4344605 LOC4349727 LOC4351444 LOC9266247 LOC_Os10g34490

Solute transport > carrier-mediated transport > DMT superfamily > NST-TPT group > nucleotide sugar transporter (UUAT) (2):
- LOC4332478 (probable sugar phosphate/phosphate translocator At3g11320)
- LOC4337657 (probable sugar phosphate/phosphate translocator At3g11320)

Solute transport > carrier-mediated transport > DMT superfamily > NST-TPT group > phosphometabolite transporter (KVAG) (2):
- LOC4344442 (UDP-galactose transporter 1)
- LOC4337510 (UDP-galactose transporter 1)

Solute transport > carrier-mediated transport > DMT superfamily > NST-TPT group > nucleotide sugar transporter (URGT/UXT) (10):
LOC4325183, LOC4329977, LOC4330044, LOC4337925, LOC4338116, LOC4341132, LOC4343722, LOC4348916, LOC4351533, LOC4351535

Solute transport > carrier-mediated transport > DMT superfamily > NST-TPT group > nucleotide sugar transporter (GONST1/2/3/4) (6):
- LOC4328344 (GDP-mannose transporter GONST3)
- LOC4332057 (GDP-mannose transporter GONST3)
- LOC9268677 (GDP-fucose transporter 1)
- LOC107275930 (GDP-mannose transporter GONST1)
- LOC4344918 (GDP-fucose transporter 1)
- LOC4344457 (GDP-mannose transporter GONST1)

Solute transport > carrier-mediated transport > DMT superfamily > NST-TPT group > nucleotide sugar transporter (UTR1/5) (3):
LOC4331414, LOC4337618, LOC4341421

Solute transport > carrier-mediated transport > DMT superfamily > NST-TPT group > nucleotide sugar transporter (UTR6) (3):
LOC4329914, LOC4325028, LOC4336243

Solute transport > carrier-mediated transport > DMT superfamily > NST-TPT group > nucleotide sugar transporter (CSTLP) (2):
LOC4341175, LOC4343687

Solute transport > carrier-mediated transport > DMT superfamily > NST-TPT group > nucleotide sugar transporter (UTR7) (2):
- LOC4329973 (UDP-N-acetylglucosamine transporter UGNT1)
- LOC4340355 (UDP-galactose/UDP-glucose transporter 7)

Solute transport > carrier-mediated transport > DMT superfamily > NST-TPT group > nucleotide sugar transporter (ROCK) (1):
LOC4329739
